# Homologous recombination - Stieleria maiorica
KEGG pathway smam03440
Organism: Stieleria maiorica (Prokaryotes > Bacteria > Planctomycetota > Stieleria)
The steps and any description are KEGG's general ones. This genome's genes are matched to them by orthology.
Class: Genetic Information Processing > Replication and repair

Genes
* recJ (Mal15_00480): Single-stranded-DNA-specific exonuclease RecJ [K07462; EC 3.1.-.-]
* ssb (Mal15_16950): Single-stranded DNA-binding protein [K03111]
* recO (Mal15_49960): DNA repair protein RecO [K03584]
* recR (Mal15_38920): Recombination protein RecR [K06187]
* recA (Mal15_00140): Protein RecA [K03553]
* polA_3 (Mal15_40780): DNA polymerase I [K02335; EC 2.7.7.7]
* ruvA (Mal15_09520): Holliday junction ATP-dependent DNA helicase RuvA [K03550]
* ruvB (Mal15_27440): Holliday junction ATP-dependent DNA helicase RuvB [K03551; EC 5.6.2.4]
* ruvC (Mal15_09530): Crossover junction endodeoxyribonuclease RuvC [K01159; EC 3.1.21.10]
* recG (Mal15_39310): ATP-dependent DNA helicase RecG [K03655; EC 5.6.2.4]
* addA (Mal15_16320): ATP-dependent helicase/nuclease subunit A [K03582; EC 3.1.11.5]
* dnaE (Mal15_25470): DNA polymerase III subunit alpha [K02337; EC 2.7.7.7]
* dnaN (Mal15_00020): DNA polymerase III subunit beta [K02338; EC 2.7.7.7]
* dnaX_2 (Mal15_51140): DNA polymerase III subunit tau [K02343; EC 2.7.7.7]
* Mal15_66840: DNA polymerase III subunit delta [K02340; EC 2.7.7.7]
* dnaX_1 (Mal15_13260): DNA polymerase III subunit tau [K02341; EC 2.7.7.7]
* polC (Mal15_30760): DNA polymerase III PolC-type [K02342; EC 2.7.7.7]
* priA (Mal15_65830): Primosomal protein N' [K04066; EC 5.6.2.4]
